Response of endothelial cells to shear stress

Organism: Danio rerio
Source: Reactome R-DRE-9860931; GO: cellular response to endogenous stimulus (GO:0071495)

Inferred computationally, by protein orthology, from the curated human pathway; names of forms and residue numbers follow that pathway's proteins.

PMID: 34499618, 33543538, 36603156, 34055807, 37595342, 25119035, 30194266, 33422128, 37615786, 37163659, 26168216, 31205027, 17596297, 37863105, 27595237, 16163360, 37225873, 10376603

Part of: Cellular responses to mechanical stimuli
Child pathways:
- Turbulent (oscillatory, disturbed) flow shear stress activates signaling by PIEZO1 and integrins in endothelial cells
- High laminar flow shear stress activates signaling by PIEZO1 and PECAM1:CDH5:KDR in endothelial cells

Members (sub-pathways included) (47): A0A8M3ANZ5, E7FEY4, F1QBC9, F8W2F9, adma, akt3b, anxa2a, calcrla, capn2l, capns1a, capns1b, gna14, gnaq, gnb1a, gnb1b, gnb3a, gnb4b, gnb5a, gng10, gng13b, gng3, gng5, gng7, gng8, gngt1, gngt2a, itga5, itgb1a, mapkap1, mlst8, mtor, pdpk1b, pkn2b, ppp2caa, ppp2r1ba, ppp2r1bb, ppp2r2ab, prkacab, prkacba, prkar1aa, prkar1b, prkar2aa, prr5a, ramp2, stat1a, vcla, yap1